Peptidoglycan biosynthesis - Aerococcus urinaehominis
KEGG pathway auh00550
Organism: Aerococcus urinaehominis (Prokaryotes > Bacteria > Bacilli > Aerococcus)
Derived from the reference map by orthology, which does not show that the pathway is active here.
Class: Metabolism > Glycan biosynthesis and metabolism

Reactions
- UDP-N-acetyl-alpha-D-glucosamine => UDP-N-acetyl-3-(1-carboxyvinyl)-D-glucosamine. Phosphoenolpyruvate + UDP-N-acetyl-alpha-D-glucosamine <=> UDP-N-acetyl-3-(1-carboxyvinyl)-D-glucosamine + Orthophosphate (R00660, EC 2.5.1.7). Catalysed by UDP-N-acetylglucosamine 1-carboxyvinyltransferase: AWM75_01545, AWM75_03945.
- UDP-N-acetyl-3-(1-carboxyvinyl)-D-glucosamine => UDP-N-acetylmuramate. UDP-N-acetylmuramate + NAD+ <=> UDP-N-acetyl-3-(1-carboxyvinyl)-D-glucosamine + NADH + H+ (R03191, EC 1.3.1.98). Catalysed by UDP-N-acetylmuramate dehydrogenase: murB (AWM75_07480).
- UDP-N-acetylmuramate => UDP-N-acetylmuramoyl-L-alanine. ATP + UDP-N-acetylmuramate + L-Alanine <=> ADP + Orthophosphate + UDP-N-acetylmuramoyl-L-alanine (R03193, EC 6.3.2.8). Catalysed by UDP-N-acetylmuramate--alanine ligase: AWM75_06185.
- UDP-N-acetylmuramoyl-L-alanine => UDP-N-acetylmuramoyl-L-alanyl-D-glutamate. ATP + UDP-N-acetylmuramoyl-L-alanine + D-Glutamate <=> ADP + Orthophosphate + UDP-N-acetylmuramoyl-L-alanyl-D-glutamate (R02783, EC 6.3.2.9). Catalysed by UDP-N-acetylmuramoylalanine--D-glutamate ligase: murD (AWM75_06550).
- UDP-N-acetylmuramoyl-L-alanyl-D-glutamate => UDP-N-acetylmuramoyl-L-alanyl-gamma-D-glutamyl-L-lysine. ATP + UDP-N-acetylmuramoyl-L-alanyl-D-glutamate + L-Lysine <=> ADP + Orthophosphate + UDP-N-acetylmuramoyl-L-alanyl-gamma-D-glutamyl-L-lysine (R02786, EC 6.3.2.7). Catalysed by UDP-N-acetylmuramoyl-L-alanyl-D-glutamate-L-lysine ligase: AWM75_06455.
- UDP-N-acetylmuramoyl-L-alanyl-gamma-D-glutamyl-L-lysine + D-Alanyl-D-alanine => UDPMurNAc(oyl-L-Ala-D-gamma-Glu-L-Lys-D-Ala-D-Ala). ATP + UDP-N-acetylmuramoyl-L-alanyl-gamma-D-glutamyl-L-lysine + D-Alanyl-D-alanine <=> ADP + Orthophosphate + UDPMurNAc(oyl-L-Ala-D-gamma-Glu-L-Lys-D-Ala-D-Ala) (R04573, EC 6.3.2.10). Catalysed by UDP-N-acetylmuramoyl-tripeptide--D-alanyl-D-alanine ligase: AWM75_03900.
- UDPMurNAc(oyl-L-Ala-D-gamma-Glu-L-Lys-D-Ala-D-Ala) + di-trans,poly-cis-Undecaprenyl phosphate => MurAc(oyl-L-Ala-D-gamma-Glu-L-Lys-D-Ala-D-Ala)-diphospho-undecaprenol. UDPMurNAc(oyl-L-Ala-D-gamma-Glu-L-Lys-D-Ala-D-Ala) + di-trans,poly-cis-Undecaprenyl phosphate <=> UMP + MurAc(oyl-L-Ala-D-gamma-Glu-L-Lys-D-Ala-D-Ala)-diphospho-undecaprenol (R05629, EC 2.7.8.13). Catalysed by phospho-N-acetylmuramoyl-pentapeptide-transferase: AWM75_06545.
- MurAc(oyl-L-Ala-D-gamma-Glu-L-Lys-D-Ala-D-Ala)-diphospho-undecaprenol => Undecaprenyl-diphospho-N-acetylmuramoyl-(N-acetylglucosamine)-L-alanyl-gamma-D-glutamyl-L-lysyl-D-alanyl-D-alanine. MurAc(oyl-L-Ala-D-gamma-Glu-L-Lys-D-Ala-D-Ala)-diphospho-undecaprenol + UDP-N-acetyl-alpha-D-glucosamine <=> Undecaprenyl-diphospho-N-acetylmuramoyl-(N-acetylglucosamine)-L-alanyl-gamma-D-glutamyl-L-lysyl-D-alanyl-D-alanine + UDP (R05662, EC 2.4.1.227). Catalysed by UDP-N-acetylglucosamine--N-acetylmuramyl-(pentapeptide) pyrophosphoryl-undecaprenol N-acetylglucosamine transferase: AWM75_06555.
- Undecaprenyl-diphospho-N-acetylmuramoyl-(N-acetylglucosamine)-L-alanyl-gamma-D-glutamyl-L-lysyl-D-alanyl-D-alanine => Undecaprenyl-diphospho-N-acetylmuramoyl-(N-acetylglucosamine)-L-alanyl-D-isoglutaminyl-L-lysyl-D-alanyl-D-alanine. ATP + Undecaprenyl-diphospho-N-acetylmuramoyl-(N-acetylglucosamine)-L-alanyl-gamma-D-glutamyl-L-lysyl-D-alanyl-D-alanine + Ammonia <=> ADP + Orthophosphate + Undecaprenyl-diphospho-N-acetylmuramoyl-(N-acetylglucosamine)-L-alanyl-D-isoglutaminyl-L-lysyl-D-alanyl-D-alanine (R05030, EC 6.3.5.13). Catalysed by lipid II isoglutaminyl synthase (glutamine-hydrolysing): AWM75_01575.
- UDP-N-acetylmuramoyl-L-alanyl-gamma-D-glutamyl-meso-2,6-diaminopimelate + D-Alanyl-D-alanine => UDP-N-acetylmuramoyl-L-alanyl-D-glutamyl-6-carboxy-L-lysyl-D-alanyl-D-alanine. ATP + UDP-N-acetylmuramoyl-L-alanyl-gamma-D-glutamyl-meso-2,6-diaminopimelate + D-Alanyl-D-alanine <=> ADP + Orthophosphate + UDP-N-acetylmuramoyl-L-alanyl-D-glutamyl-6-carboxy-L-lysyl-D-alanyl-D-alanine (R04617, EC 6.3.2.10). Catalysed by UDP-N-acetylmuramoyl-tripeptide--D-alanyl-D-alanine ligase: AWM75_03900.
- UDP-N-acetylmuramoyl-L-alanyl-D-glutamyl-6-carboxy-L-lysyl-D-alanyl-D-alanine + di-trans,poly-cis-Undecaprenyl phosphate => Undecaprenyl-diphospho-N-acetylmuramoyl-L-alanyl-D-glutamyl-meso-2,6-diaminopimeloyl-D-alanyl-D-alanine. UDP-N-acetylmuramoyl-L-alanyl-D-glutamyl-6-carboxy-L-lysyl-D-alanyl-D-alanine + di-trans,poly-cis-Undecaprenyl phosphate <=> UMP + Undecaprenyl-diphospho-N-acetylmuramoyl-L-alanyl-D-glutamyl-meso-2,6-diaminopimeloyl-D-alanyl-D-alanine (R05630, EC 2.7.8.13). Catalysed by phospho-N-acetylmuramoyl-pentapeptide-transferase: AWM75_06545.
- Undecaprenyl-diphospho-N-acetylmuramoyl-L-alanyl-D-glutamyl-meso-2,6-diaminopimeloyl-D-alanyl-D-alanine => Undecaprenyl-diphospho-N-acetylmuramoyl-(N-acetylglucosamine)-L-alanyl-D-glutamyl-meso-2,6-diaminopimeloyl-D-alanyl-D-alanine. Undecaprenyl-diphospho-N-acetylmuramoyl-L-alanyl-D-glutamyl-meso-2,6-diaminopimeloyl-D-alanyl-D-alanine + UDP-N-acetyl-alpha-D-glucosamine <=> Undecaprenyl-diphospho-N-acetylmuramoyl-(N-acetylglucosamine)-L-alanyl-D-glutamyl-meso-2,6-diaminopimeloyl-D-alanyl-D-alanine + UDP (R05032, EC 2.4.1.227). Catalysed by UDP-N-acetylglucosamine--N-acetylmuramyl-(pentapeptide) pyrophosphoryl-undecaprenol N-acetylglucosamine transferase: AWM75_06555.
- UDP-N-acetyl-3-(1-carboxyvinyl)-D-glucosamine => UDP-N-acetylmuramate. UDP-N-acetylmuramate + NADP+ <=> UDP-N-acetyl-3-(1-carboxyvinyl)-D-glucosamine + NADPH + H+ (R03192, EC 1.3.1.98). Catalysed by UDP-N-acetylmuramate dehydrogenase: murB.
- D-Alanine <=> D-Alanyl-D-alanine. ATP + 2 D-Alanine <=> ADP + Orthophosphate + D-Alanyl-D-alanine (R01150, EC 6.3.2.4). Catalysed by D-alanine-D-alanine ligase: AWM75_03905.
- di-trans,poly-cis-Undecaprenol => di-trans,poly-cis-Undecaprenyl phosphate. ATP + di-trans,poly-cis-Undecaprenol <=> ADP + di-trans,poly-cis-Undecaprenyl phosphate (R05626, EC 2.7.1.66). Catalysed by undecaprenol kinase: AWM75_00295.
- trans,trans-Farnesyl diphosphate => di-trans,poly-cis-Undecaprenyl diphosphate. trans,trans-Farnesyl diphosphate + 8 Isopentenyl diphosphate <=> di-trans,poly-cis-Undecaprenyl diphosphate + 8 Diphosphate (R06447, EC 2.5.1.31). Catalysed by undecaprenyl diphosphate synthase: AWM75_01945.
- di-trans,poly-cis-Undecaprenyl diphosphate => di-trans,poly-cis-Undecaprenyl phosphate. di-trans,poly-cis-Undecaprenyl diphosphate + H2O <=> di-trans,poly-cis-Undecaprenyl phosphate + Orthophosphate (R05627, EC 3.6.1.27). Catalysed by undecaprenyl-diphosphatase: AWM75_01595.

Other genes on the map
- AWM75_07440: penicillin-binding protein [K05366; EC 2.4.99.28, 3.4.16.4]
- AWM75_06105: penicillin-binding protein [K12555; EC 2.4.99.28, 3.4.16.4]
- AWM75_02885: hypothetical protein [K03588; EC 2.4.99.28]
- AWM75_08240: rod shape-determining protein RodA [K05837; EC 2.4.99.28]
- AWM75_06540: penicillin-binding protein [K08724]
- AWM75_02435: hypothetical protein [K21465]
- AWM75_04765: hypothetical protein [K07258; EC 3.4.16.4]
- AWM75_02480: hypothetical protein [K07260; EC 3.4.17.14]
